7-cyano-7-deazaguanine biosynthesis in Psychrobacter urativorans

Class: Purine metabolism. Proteins placed by automatic annotation (unreviewed entries).

Member: 6-carboxytetrahydropterin synthase (EC 4.1.2.50). Genes: AOC03_00110 (A0A0M4U2Y9)
  7,8-dihydroneopterin 3'-triphosphate + H2O = 6-carboxy-5,6,7,8-tetrahydropterin + triphosphate + acetaldehyde + 2 H(+) [RHEA:27966]
Member: 7-carboxy-7-deazaguanine synthase (EC 4.3.99.3). Genes: queE (AOC03_10195, A0A0M4U7T6)
  6-carboxy-5,6,7,8-tetrahydropterin + H(+) = 7-carboxy-7-carbaguanine + NH4(+) [RHEA:27974]
Member: 7-cyano-7-deazaguanine synthase (EC 6.3.4.20). Genes: queC (AOC03_10345, A0A0M4TG49)
  7-carboxy-7-carbaguanine + NH4(+) + 2 ATP = 7-cyano-7-carbaguanine + 2 AMP + 2 diphosphate + 2 H(+) [RHEA:27982]
